Organism: Candida dubliniensis CD36. Proteins placed by automatic annotation (unreviewed entries).

Sub-pathway: L-arginine from L-ornithine and carbamoyl phosphate
Step 3 of 3: argininosuccinate lyase (EC 4.3.2.1). Genes: Cd36_73220 (B9WJZ6)
  2-(N(omega)-L-arginino)succinate = fumarate + L-arginine [RHEA:24020]

Not placed at a step:
Other members. Genes: Cd36_08760 (B9W8V0), Cd36_44690 (B9WGG7), Cd36_25720 (B9WKQ8)

Pathway: L-arginine biosynthesis (amino-acid biosynthesis) in Candida dubliniensis CD36.
